Organism: Brassica oleracea
Source: MapMan bin assignment (PLAZA 5.0)

Genes assigned to this bin (8):
BolC1t04277H BolC2t07432H BolC5t31137H BolC5t31620H BolC5t34719H BolC8t48049H BolC8t49904H BolC8t50943H

MapMan bin: Enzyme classification > EC_5 isomerases > EC_5.2 cis-trans-isomerase
Identifier: 50.5.2
Parent bin: Enzyme classification > EC_5 isomerases
